MapMan bin: Protein biosynthesis
Species: Asparagus officinalis
Database: MapMan bin assignment (PLAZA 5.0)
Identifier: 17
Child terms with annotated genes: Protein biosynthesis > ribosome biogenesis (313); Protein biosynthesis > aminoacyl-tRNA synthetase activities (60); Protein biosynthesis > mRNA quality control (37); Protein biosynthesis > translation initiation (63); Protein biosynthesis > translation elongation (31); Protein biosynthesis > translation termination (2); Protein biosynthesis > organelle machinery (115)

Protein biosynthesis > ribosome biogenesis (313):
evm.TU.AsparagusV1_02.1979.V1.1, evm.TU.AsparagusV1_05.975.V1.1, evm.TU.AsparagusV1_05.2457.V1.1, evm.TU.AsparagusV1_03.2654.V1.1, evm.TU.AsparagusV1_04.3224.V1.1, evm.TU.AsparagusV1_06.873.V1.1, evm.TU.AsparagusV1_05.542.V1.1, evm.TU.AsparagusV1_01.2043.V1.1, evm.TU.AsparagusV1_03.2448.V1.1, evm.TU.AsparagusV1_10.1127.V1.1, evm.TU.AsparagusV1_07.2953.V1.1, evm.TU.AsparagusV1_03.575.V1.1, evm.TU.AsparagusV1_01.3204.V1.1, evm.TU.AsparagusV1_07.2524.V1.1, evm.TU.AsparagusV1_01.370.V1.1, evm.TU.AsparagusV1_07.2844.V1.1, evm.TU.AsparagusV1_08.3403.V1.1, evm.TU.AsparagusV1_03.2231.V1.1, evm.TU.AsparagusV1_04.1015.V1.1, evm.TU.AsparagusV1_03.1012.V1.1, evm.TU.AsparagusV1_08.3322.V1.1, evm.TU.AsparagusV1_01.919.V1.1, evm.TU.AsparagusV1_07.269.V1.1, evm.TU.AsparagusV1_08.445.V1.1, evm.TU.AsparagusV1_10.1775.V1.1,
evm.TU.AsparagusV1_02.437.V1.1, evm.TU.AsparagusV1_04.1773.V1.1, evm.TU.AsparagusV1_07.3633.V1.1, evm.TU.AsparagusV1_01.765.V1.1, evm.TU.AsparagusV1_07.1504.V1.1, evm.TU.AsparagusV1_04.198.V1.1, evm.TU.AsparagusV1_06.353.V1.1, evm.TU.AsparagusV1_09.1349.V1.1, evm.TU.AsparagusV1_02.2152.V1.1, evm.TU.AsparagusV1_09.202.V1.1, evm.TU.AsparagusV1_05.123.V1.1, evm.TU.AsparagusV1_Unassigned.1092.V1.1, evm.TU.AsparagusV1_08.3260.V1.1, evm.TU.AsparagusV1_03.1020.V1.1, evm.TU.AsparagusV1_01.2335.V1.1, evm.TU.AsparagusV1_01.772.V1.1, evm.TU.AsparagusV1_01.361.V1.1, evm.TU.AsparagusV1_01.2041.V1.1, evm.TU.AsparagusV1_02.47.V1.1, evm.TU.AsparagusV1_07.366.V1.1, evm.TU.AsparagusV1_09.1340.V1.1, evm.TU.AsparagusV1_01.3596.V1.1, evm.TU.AsparagusV1_07.3351.V1.1, evm.TU.AsparagusV1_10.1956.V1.1, evm.TU.AsparagusV1_03.3195.V1.1,
evm.TU.AsparagusV1_04.2634.V1.1, evm.TU.AsparagusV1_05.100.V1.1, evm.TU.AsparagusV1_01.906.V1.1, evm.TU.AsparagusV1_03.503.V1.1, evm.TU.AsparagusV1_10.503.V1.1, evm.TU.AsparagusV1_10.1891.V1.1, evm.TU.AsparagusV1_04.1883.V1.1, evm.TU.AsparagusV1_06.937.V1.1, evm.TU.AsparagusV1_05.1956.V1.1, evm.TU.AsparagusV1_04.3316.V1.1, evm.TU.AsparagusV1_04.135.V1.1, evm.TU.AsparagusV1_01.2277.V1.1, evm.TU.AsparagusV1_03.1453.V1.1, evm.TU.AsparagusV1_Unassigned.796.V1.1, evm.TU.AsparagusV1_08.1833.V1.1, evm.TU.AsparagusV1_10.1294.V1.1, evm.TU.AsparagusV1_04.3314.V1.1, evm.TU.AsparagusV1_02.354.V1.1, evm.TU.AsparagusV1_07.741.V1.1, evm.TU.AsparagusV1_08.934.V1.1, evm.TU.AsparagusV1_06.354.V1.1, evm.TU.AsparagusV1_10.122.V1.1, evm.TU.AsparagusV1_07.2020.V1.1, evm.TU.AsparagusV1_06.1109.V1.1, evm.TU.AsparagusV1_09.79.V1.1,
evm.TU.AsparagusV1_01.643.V1.1, evm.TU.AsparagusV1_05.3524.V1.1, evm.TU.AsparagusV1_10.1695.V1.1, evm.TU.AsparagusV1_03.39.V1.1, evm.TU.AsparagusV1_07.1991.V1.1, evm.TU.AsparagusV1_04.3149.V1.1, evm.TU.AsparagusV1_03.2055.V1.1, evm.TU.AsparagusV1_09.26.V1.1, evm.TU.AsparagusV1_07.2899.V1.1, evm.TU.AsparagusV1_04.1351.V1.1, evm.TU.AsparagusV1_02.2236.V1.1, evm.TU.AsparagusV1_02.742.V1.1, evm.TU.AsparagusV1_07.2763.V1.1, evm.TU.AsparagusV1_10.414.V1.1, evm.TU.AsparagusV1_02.1903.V1.1, evm.TU.AsparagusV1_07.516.V1.1, evm.TU.AsparagusV1_08.3184.V1.1, evm.TU.AsparagusV1_01.85.V1.1, evm.TU.AsparagusV1_05.2091.V1.1, evm.TU.AsparagusV1_05.3308.V1.1, evm.TU.AsparagusV1_07.3674.V1.1, evm.TU.AsparagusV1_05.3476.V1.1, evm.TU.AsparagusV1_03.1612.V1.1, evm.TU.AsparagusV1_03.1311.V1.1, evm.TU.AsparagusV1_03.2125.V1.1,
evm.TU.AsparagusV1_04.1165.V1.1, evm.TU.AsparagusV1_07.3184.V1.1, evm.TU.AsparagusV1_07.1618.V1.1, evm.TU.AsparagusV1_05.110.V1.1, evm.TU.AsparagusV1_04.2054.V1.1, evm.TU.AsparagusV1_06.237.V1.1, evm.TU.AsparagusV1_02.825.V1.1, evm.TU.AsparagusV1_10.1806.V1.1, evm.TU.AsparagusV1_10.936.V1.1, evm.TU.AsparagusV1_01.2316.V1.1, evm.TU.AsparagusV1_04.2056.V1.1, evm.TU.AsparagusV1_06.1218.V1.1, evm.TU.AsparagusV1_07.975.V1.1, evm.TU.AsparagusV1_04.630.V1.1, evm.TU.AsparagusV1_02.203.V1.1, evm.TU.AsparagusV1_09.1459.V1.1, evm.TU.AsparagusV1_04.1619.V1.1, evm.TU.AsparagusV1_05.80.V1.1, evm.TU.AsparagusV1_10.1564.V1.1, evm.TU.AsparagusV1_05.946.V1.1, evm.TU.AsparagusV1_05.274.V1.1, evm.TU.AsparagusV1_07.1463.V1.1, evm.TU.AsparagusV1_10.779.V1.1, evm.TU.AsparagusV1_10.249.V1.1, evm.TU.AsparagusV1_08.1085.V1.1,
evm.TU.AsparagusV1_03.587.V1.1, evm.TU.AsparagusV1_02.227.V1.1, evm.TU.AsparagusV1_01.794.V1.1, evm.TU.AsparagusV1_01.2116.V1.1, evm.TU.AsparagusV1_01.2762.V1.1, evm.TU.AsparagusV1_03.1019.V1.1, evm.TU.AsparagusV1_01.1484.V1.1, evm.TU.AsparagusV1_08.2617.V1.1, evm.TU.AsparagusV1_09.990.V1.1, evm.TU.AsparagusV1_01.3337.V1.1, evm.TU.AsparagusV1_01.312.V1.1, evm.TU.AsparagusV1_02.2024.V1.1, evm.TU.AsparagusV1_10.469.V1.1, evm.TU.AsparagusV1_10.854.V1.1, evm.TU.AsparagusV1_05.129.V1.1, evm.TU.AsparagusV1_06.478.V1.1, evm.TU.AsparagusV1_04.1898.V1.1, evm.TU.AsparagusV1_06.1955.V1.1, evm.TU.AsparagusV1_10.144.V1.1, evm.TU.AsparagusV1_01.227.V1.1, evm.TU.AsparagusV1_05.3338.V1.1, evm.TU.AsparagusV1_04.1389.V1.1, evm.TU.AsparagusV1_08.3411.V1.1, evm.TU.AsparagusV1_04.704.V1.1, evm.TU.AsparagusV1_02.1914.V1.1,
evm.TU.AsparagusV1_08.1208.V1.1, evm.TU.AsparagusV1_07.604.V1.1, evm.TU.AsparagusV1_03.229.V1.1, evm.TU.AsparagusV1_10.1705.V1.1, evm.TU.AsparagusV1_03.75.V1.1, evm.TU.AsparagusV1_02.120.V1.1, evm.TU.AsparagusV1_03.2650.V1.1, evm.TU.AsparagusV1_01.831.V1.1, evm.TU.AsparagusV1_01.3336.V1.1, evm.TU.AsparagusV1_03.2476.V1.1, evm.TU.AsparagusV1_07.291.V1.1, evm.TU.AsparagusV1_05.400.V1.1, evm.TU.AsparagusV1_01.2125.V1.1, evm.TU.AsparagusV1_02.1264.V1.1, evm.TU.AsparagusV1_Unassigned.787.V1.1, evm.TU.AsparagusV1_05.2756.V1.1, evm.TU.AsparagusV1_02.1291.V1.1, evm.TU.AsparagusV1_10.1955.V1.1, evm.TU.AsparagusV1_05.579.V1.1, evm.TU.AsparagusV1_06.78.V1.1, evm.TU.AsparagusV1_07.76.V1.1, evm.TU.AsparagusV1_02.2067.V1.1, evm.TU.AsparagusV1_07.2008.V1.1, evm.TU.AsparagusV1_04.209.V1.1, evm.TU.AsparagusV1_08.3238.V1.1,
evm.TU.AsparagusV1_06.455.V1.1, evm.TU.AsparagusV1_08.3265.V1.1, evm.TU.AsparagusV1_10.1760.V1.1, evm.TU.AsparagusV1_08.355.V1.1, evm.TU.AsparagusV1_07.75.V1.1, evm.TU.AsparagusV1_10.1726.V1.1, evm.TU.AsparagusV1_01.1670.V1.1, evm.TU.AsparagusV1_07.2800.V1.1, evm.TU.AsparagusV1_05.1787.V1.1, evm.TU.AsparagusV1_07.3666.V1.1, evm.TU.AsparagusV1_03.2109.V1.1, evm.TU.AsparagusV1_04.378.V1.1, evm.TU.AsparagusV1_05.750.V1.1, evm.TU.AsparagusV1_03.2073.V1.1, evm.TU.AsparagusV1_05.3011.V1.1, evm.TU.AsparagusV1_10.989.V1.1, evm.TU.AsparagusV1_07.241.V1.1, evm.TU.AsparagusV1_01.1566.V1.1, evm.TU.AsparagusV1_05.354.V1.1, evm.TU.AsparagusV1_09.1600.V1.1, evm.TU.AsparagusV1_07.3283.V1.1, evm.TU.AsparagusV1_10.1117.V1.1, evm.TU.AsparagusV1_05.430.V1.1, evm.TU.AsparagusV1_03.1836.V1.1, evm.TU.AsparagusV1_03.1342.V1.1,
evm.TU.AsparagusV1_02.1912.V1.1, evm.TU.AsparagusV1_04.382.V1.1, evm.TU.AsparagusV1_03.2061.V1.1, evm.TU.AsparagusV1_01.283.V1.1, evm.TU.AsparagusV1_03.1692.V1.1, evm.TU.AsparagusV1_03.1172.V1.1, evm.TU.AsparagusV1_02.452.V1.1, evm.TU.AsparagusV1_09.1334.V1.1, evm.TU.AsparagusV1_Unassigned.1134.V1.1, evm.TU.AsparagusV1_03.1216.V1.1, evm.TU.AsparagusV1_02.1302.V1.1, evm.TU.AsparagusV1_08.545.V1.1, evm.TU.AsparagusV1_04.2110.V1.1, evm.TU.AsparagusV1_07.3236.V1.1, evm.TU.AsparagusV1_01.1012.V1.1, evm.TU.AsparagusV1_07.3167.V1.1, evm.TU.AsparagusV1_02.1566.V1.1, evm.TU.AsparagusV1_07.945.V1.1, evm.TU.AsparagusV1_03.2076.V1.1, evm.TU.AsparagusV1_01.787.V1.1, evm.TU.AsparagusV1_04.1511.V1.1, evm.TU.AsparagusV1_08.3052.V1.1, evm.TU.AsparagusV1_03.3219.V1.1, evm.TU.AsparagusV1_08.340.V1.1, evm.TU.AsparagusV1_09.1109.V1.1,
evm.TU.AsparagusV1_04.3305.V1.1, evm.TU.AsparagusV1_08.3174.V1.1, evm.TU.AsparagusV1_10.527.V1.1, evm.TU.AsparagusV1_04.1167.V1.1, evm.TU.AsparagusV1_05.261.V1.1, evm.TU.AsparagusV1_04.430.V1.1, evm.TU.AsparagusV1_08.2440.V1.1, evm.TU.AsparagusV1_01.3155.V1.1, evm.TU.AsparagusV1_05.1979.V1.1, evm.TU.AsparagusV1_08.183.V1.1, evm.TU.AsparagusV1_05.3568.V1.1, evm.TU.AsparagusV1_03.2607.V1.1, evm.TU.AsparagusV1_10.982.V1.1, evm.TU.AsparagusV1_06.137.V1.1, evm.TU.AsparagusV1_02.287.V1.1, evm.TU.AsparagusV1_01.1851.V1.1, evm.TU.AsparagusV1_05.510.V1.1, evm.TU.AsparagusV1_05.3552.V1.1, evm.TU.AsparagusV1_08.2891.V1.1, evm.TU.AsparagusV1_07.2710.V1.1, evm.TU.AsparagusV1_04.329.V1.1, evm.TU.AsparagusV1_03.1750.V1.1, evm.TU.AsparagusV1_07.1999.V1.1, evm.TU.AsparagusV1_08.2734.V1.1, evm.TU.AsparagusV1_10.686.V1.1,
evm.TU.AsparagusV1_07.3945.V1.1, evm.TU.AsparagusV1_07.944.V1.1, evm.TU.AsparagusV1_07.1071.V1.1, evm.TU.AsparagusV1_06.1953.V1.1, evm.TU.AsparagusV1_01.1311.V1.1, evm.TU.AsparagusV1_05.479.V1.1, evm.TU.AsparagusV1_02.268.V1.1, evm.TU.AsparagusV1_05.971.V1.1, evm.TU.AsparagusV1_10.1438.V1.1, evm.TU.AsparagusV1_07.827.V1.1, evm.TU.AsparagusV1_05.2221.V1.1, evm.TU.AsparagusV1_10.1175.V1.1, evm.TU.AsparagusV1_Unassigned.910.V1.1, evm.TU.AsparagusV1_02.2148.V1.1, evm.TU.AsparagusV1_01.1080.V1.1, evm.TU.AsparagusV1_06.1096.V1.1, evm.TU.AsparagusV1_05.704.V1.1, evm.TU.AsparagusV1_10.1809.V1.1, evm.TU.AsparagusV1_07.2090.V1.1, evm.TU.AsparagusV1_01.1195.V1.1, evm.TU.AsparagusV1_10.1884.V1.1, evm.TU.AsparagusV1_02.1000.V1.1, evm.TU.AsparagusV1_09.850.V1.1, evm.TU.AsparagusV1_07.1745.V1.1, evm.TU.AsparagusV1_08.1911.V1.1,
evm.TU.AsparagusV1_06.133.V1.1, evm.TU.AsparagusV1_07.2078.V1.1, evm.TU.AsparagusV1_07.991.V1.1, evm.TU.AsparagusV1_Unassigned.929.V1.1, evm.TU.AsparagusV1_01.2187.V1.1, evm.TU.AsparagusV1_05.3374.V1.1, evm.TU.AsparagusV1_03.2262.V1.1, evm.TU.AsparagusV1_04.695.V1.1, evm.TU.AsparagusV1_01.1196.V1.1, evm.TU.AsparagusV1_05.1168.V1.1, evm.TU.AsparagusV1_03.3222.V1.1, evm.TU.AsparagusV1_05.270.V1.1, evm.TU.AsparagusV1_01.2903.V1.1, evm.TU.AsparagusV1_05.379.V1.1, evm.TU.AsparagusV1_03.2444.V1.1, evm.TU.AsparagusV1_01.3002.V1.1, evm.TU.AsparagusV1_02.1013.V1.1, evm.TU.AsparagusV1_02.1915.V1.1, evm.TU.AsparagusV1_01.1312.V1.1, evm.TU.AsparagusV1_04.203.V1.1, evm.TU.AsparagusV1_01.1856.V1.1, evm.TU.AsparagusV1_04.2510.V1.1, evm.TU.AsparagusV1_07.2563.V1.1, evm.TU.AsparagusV1_01.767.V1.1, evm.TU.AsparagusV1_05.3004.V1.1,
evm.TU.AsparagusV1_06.1896.V1.1, evm.TU.AsparagusV1_01.1365.V1.1, evm.TU.AsparagusV1_07.1500.V1.1, evm.TU.AsparagusV1_07.3528.V1.1, evm.TU.AsparagusV1_08.1454.V1.1, evm.TU.AsparagusV1_02.813.V1.1, evm.TU.AsparagusV1_05.2110.V1.1, evm.TU.AsparagusV1_07.3438.V1.1, evm.TU.AsparagusV1_07.3517.V1.1, evm.TU.AsparagusV1_01.1308.V1.1, evm.TU.AsparagusV1_04.1893.V1.1, evm.TU.AsparagusV1_07.1070.V1.1, evm.TU.AsparagusV1_05.3587.V1.1

Protein biosynthesis > aminoacyl-tRNA synthetase activities (60):
- evm.TU.AsparagusV1_04.1633.V1.1
- evm.TU.AsparagusV1_02.2229.V1.1
- evm.TU.AsparagusV1_10.46.V1.1
- evm.TU.AsparagusV1_01.1705.V1.1
- evm.TU.AsparagusV1_10.50.V1.1
- evm.TU.AsparagusV1_03.2249.V1.1
- evm.TU.AsparagusV1_07.760.V1.1
- evm.TU.AsparagusV1_05.1357.V1.1
- evm.TU.AsparagusV1_04.828.V1.1
- evm.TU.AsparagusV1_08.1003.V1.1
- evm.TU.AsparagusV1_09.1006.V1.1
- evm.TU.AsparagusV1_05.556.V1.1
- evm.TU.AsparagusV1_07.274.V1.1
- evm.TU.AsparagusV1_05.535.V1.1
- evm.TU.AsparagusV1_05.969.V1.1
- evm.TU.AsparagusV1_08.3347.V1.1
- evm.TU.AsparagusV1_02.1237.V1.1
- evm.TU.AsparagusV1_03.93.V1.1
- evm.TU.AsparagusV1_05.2992.V1.1
- evm.TU.AsparagusV1_05.1257.V1.1
- evm.TU.AsparagusV1_08.1380.V1.1
- evm.TU.AsparagusV1_06.912.V1.1
- evm.TU.AsparagusV1_07.1840.V1.1
- evm.TU.AsparagusV1_08.286.V1.1
- evm.TU.AsparagusV1_05.675.V1.1
- evm.TU.AsparagusV1_05.174.V1.1
- evm.TU.AsparagusV1_04.1089.V1.1
- evm.TU.AsparagusV1_01.3554.V1.1
- evm.TU.AsparagusV1_09.382.V1.1
- evm.TU.AsparagusV1_03.449.V1.1
- evm.TU.AsparagusV1_10.171.V1.1
- evm.TU.AsparagusV1_02.2258.V1.1
- evm.TU.AsparagusV1_05.2653.V1.1
- evm.TU.AsparagusV1_04.2059.V1.1
- evm.TU.AsparagusV1_01.2894.V1.1
- evm.TU.AsparagusV1_08.3273.V1.1
- evm.TU.AsparagusV1_02.1558.V1.1
- evm.TU.AsparagusV1_02.1476.V1.1
- evm.TU.AsparagusV1_04.1905.V1.1
- evm.TU.AsparagusV1_01.428.V1.1
- evm.TU.AsparagusV1_10.262.V1.1
- evm.TU.AsparagusV1_07.273.V1.1
- evm.TU.AsparagusV1_06.374.V1.1
- evm.TU.AsparagusV1_02.899.V1.1
- evm.TU.AsparagusV1_03.2610.V1.1
- evm.TU.AsparagusV1_07.939.V1.1
- evm.TU.AsparagusV1_05.3305.V1.1
- evm.TU.AsparagusV1_02.1661.V1.1
- evm.TU.AsparagusV1_01.2895.V1.1
- evm.TU.AsparagusV1_08.3223.V1.1
- evm.TU.AsparagusV1_01.98.V1.1
- evm.TU.AsparagusV1_04.320.V1.1
- evm.TU.AsparagusV1_08.755.V1.1
- evm.TU.AsparagusV1_05.1473.V1.1
- evm.TU.AsparagusV1_01.2891.V1.1
- evm.TU.AsparagusV1_08.308.V1.1
- evm.TU.AsparagusV1_10.1288.V1.1
- evm.TU.AsparagusV1_07.3348.V1.1
- evm.TU.AsparagusV1_01.283.V1.1
- evm.TU.AsparagusV1_04.228.V1.1

Protein biosynthesis > mRNA quality control (37):
evm.TU.AsparagusV1_07.3742.V1.1 evm.TU.AsparagusV1_10.586.V1.1 evm.TU.AsparagusV1_03.1468.V1.1 evm.TU.AsparagusV1_03.1969.V1.1 evm.TU.AsparagusV1_07.2770.V1.1 evm.TU.AsparagusV1_06.456.V1.1 evm.TU.AsparagusV1_03.3020.V1.1 evm.TU.AsparagusV1_01.667.V1.1 evm.TU.AsparagusV1_07.642.V1.1 evm.TU.AsparagusV1_03.1449.V1.1 evm.TU.AsparagusV1_02.2227.V1.1 evm.TU.AsparagusV1_05.97.V1.1 evm.TU.AsparagusV1_08.2991.V1.1 evm.TU.AsparagusV1_02.1347.V1.1 evm.TU.AsparagusV1_05.2245.V1.1 evm.TU.AsparagusV1_09.1541.V1.1 evm.TU.AsparagusV1_08.181.V1.1 evm.TU.AsparagusV1_08.120.V1.1 evm.TU.AsparagusV1_03.145.V1.1 evm.TU.AsparagusV1_06.99.V1.1 evm.TU.AsparagusV1_03.241.V1.1 evm.TU.AsparagusV1_Unassigned.501.V1.1 evm.TU.AsparagusV1_01.126.V1.1 evm.TU.AsparagusV1_05.3287.V1.1 evm.TU.AsparagusV1_07.2229.V1.1
evm.TU.AsparagusV1_10.1282.V1.1 evm.TU.AsparagusV1_06.340.V1.1 evm.TU.AsparagusV1_08.622.V1.1 evm.TU.AsparagusV1_Unassigned.497.V1.1 evm.TU.AsparagusV1_04.2678.V1.1 evm.TU.AsparagusV1_04.3219.V1.1 evm.TU.AsparagusV1_03.1455.V1.1 evm.TU.AsparagusV1_07.3706.V1.1 evm.TU.AsparagusV1_05.305.V1.1 evm.TU.AsparagusV1_10.1375.V1.1 evm.TU.AsparagusV1_09.298.V1.1 evm.TU.AsparagusV1_10.319.V1.1

Protein biosynthesis > translation initiation (63):
evm.TU.AsparagusV1_01.1542.V1.1, evm.TU.AsparagusV1_01.21.V1.1, evm.TU.AsparagusV1_01.2362.V1.1, evm.TU.AsparagusV1_01.2947.V1.1, evm.TU.AsparagusV1_01.3096.V1.1, evm.TU.AsparagusV1_01.3199.V1.1, evm.TU.AsparagusV1_01.3302.V1.1, evm.TU.AsparagusV1_01.464.V1.1, evm.TU.AsparagusV1_01.776.V1.1, evm.TU.AsparagusV1_02.1450.V1.1, evm.TU.AsparagusV1_02.1856.V1.1, evm.TU.AsparagusV1_02.30.V1.1, evm.TU.AsparagusV1_02.383.V1.1, evm.TU.AsparagusV1_02.398.V1.1, evm.TU.AsparagusV1_02.482.V1.1, evm.TU.AsparagusV1_02.864.V1.1, evm.TU.AsparagusV1_03.1201.V1.1, evm.TU.AsparagusV1_03.1320.V1.1, evm.TU.AsparagusV1_03.1980.V1.1, evm.TU.AsparagusV1_03.225.V1.1, evm.TU.AsparagusV1_03.245.V1.1, evm.TU.AsparagusV1_03.98.V1.1, evm.TU.AsparagusV1_04.1583.V1.1, evm.TU.AsparagusV1_04.2021.V1.1, evm.TU.AsparagusV1_04.3155.V1.1,
evm.TU.AsparagusV1_04.908.V1.1, evm.TU.AsparagusV1_05.1902.V1.1, evm.TU.AsparagusV1_05.2352.V1.1, evm.TU.AsparagusV1_05.3259.V1.1, evm.TU.AsparagusV1_05.3283.V1.1, evm.TU.AsparagusV1_05.3294.V1.1, evm.TU.AsparagusV1_05.3409.V1.1, evm.TU.AsparagusV1_05.943.V1.1, evm.TU.AsparagusV1_06.1043.V1.1, evm.TU.AsparagusV1_06.1098.V1.1, evm.TU.AsparagusV1_06.1874.V1.1, evm.TU.AsparagusV1_06.352.V1.1, evm.TU.AsparagusV1_06.436.V1.1, evm.TU.AsparagusV1_06.809.V1.1, evm.TU.AsparagusV1_07.2194.V1.1, evm.TU.AsparagusV1_07.3423.V1.1, evm.TU.AsparagusV1_07.3668.V1.1, evm.TU.AsparagusV1_07.3784.V1.1, evm.TU.AsparagusV1_07.3891.V1.1, evm.TU.AsparagusV1_07.732.V1.1, evm.TU.AsparagusV1_07.951.V1.1, evm.TU.AsparagusV1_08.2152.V1.1, evm.TU.AsparagusV1_08.3026.V1.1, evm.TU.AsparagusV1_08.3326.V1.1, evm.TU.AsparagusV1_08.355.V1.1,
evm.TU.AsparagusV1_08.3627.V1.1, evm.TU.AsparagusV1_08.519.V1.1, evm.TU.AsparagusV1_08.586.V1.1, evm.TU.AsparagusV1_09.1041.V1.1, evm.TU.AsparagusV1_09.1217.V1.1, evm.TU.AsparagusV1_09.1278.V1.1, evm.TU.AsparagusV1_09.470.V1.1, evm.TU.AsparagusV1_10.1273.V1.1, evm.TU.AsparagusV1_10.1665.V1.1, evm.TU.AsparagusV1_10.1902.V1.1, evm.TU.AsparagusV1_Unassigned.114.V1.1, evm.TU.AsparagusV1_Unassigned.334.V1.1, evm.TU.AsparagusV1_Unassigned.827.V1.1

Protein biosynthesis > translation elongation (31):
evm.TU.AsparagusV1_01.10.V1.1, evm.TU.AsparagusV1_01.677.V1.1, evm.TU.AsparagusV1_01.771.V1.1, evm.TU.AsparagusV1_03.1230.V1.1, evm.TU.AsparagusV1_03.2874.V1.1, evm.TU.AsparagusV1_04.121.V1.1, evm.TU.AsparagusV1_04.1293.V1.1, evm.TU.AsparagusV1_04.2504.V1.1, evm.TU.AsparagusV1_04.2620.V1.1, evm.TU.AsparagusV1_04.3124.V1.1, evm.TU.AsparagusV1_04.3130.V1.1, evm.TU.AsparagusV1_05.1755.V1.1, evm.TU.AsparagusV1_05.233.V1.1, evm.TU.AsparagusV1_05.2683.V1.1, evm.TU.AsparagusV1_05.3378.V1.1, evm.TU.AsparagusV1_05.54.V1.1, evm.TU.AsparagusV1_05.543.V1.1, evm.TU.AsparagusV1_06.1347.V1.1, evm.TU.AsparagusV1_06.1852.V1.1, evm.TU.AsparagusV1_06.557.V1.1, evm.TU.AsparagusV1_07.155.V1.1, evm.TU.AsparagusV1_07.1773.V1.1, evm.TU.AsparagusV1_07.3379.V1.1, evm.TU.AsparagusV1_07.3828.V1.1, evm.TU.AsparagusV1_07.3829.V1.1,
evm.TU.AsparagusV1_07.392.V1.1, evm.TU.AsparagusV1_08.1093.V1.1, evm.TU.AsparagusV1_08.1108.V1.1, evm.TU.AsparagusV1_08.2268.V1.1, evm.TU.AsparagusV1_09.568.V1.1, evm.TU.AsparagusV1_Unassigned.930.V1.1

Protein biosynthesis > translation termination (2):
- evm.TU.AsparagusV1_01.466.V1.1
- evm.TU.AsparagusV1_05.1957.V1.1

Protein biosynthesis > organelle machinery (115):
- evm.TU.AsparagusV1_07.3907.V1.1
- evm.TU.AsparagusV1_08.3351.V1.1
- evm.TU.AsparagusV1_05.3399.V1.1
- evm.TU.AsparagusV1_02.2109.V1.1
- evm.TU.AsparagusV1_04.2486.V1.1
- evm.TU.AsparagusV1_09.746.V1.1
- evm.TU.AsparagusV1_02.13.V1.1
- evm.TU.AsparagusV1_05.153.V1.1
- evm.TU.AsparagusV1_08.265.V1.1
- evm.TU.AsparagusV1_03.1773.V1.1
- evm.TU.AsparagusV1_03.958.V1.1
- evm.TU.AsparagusV1_04.2505.V1.1
- evm.TU.AsparagusV1_01.216.V1.1
- evm.TU.AsparagusV1_07.1093.V1.1
- evm.TU.AsparagusV1_01.3505.V1.1
- evm.TU.AsparagusV1_02.1444.V1.1
- evm.TU.AsparagusV1_03.809.V1.1
- evm.TU.AsparagusV1_09.1152.V1.1
- evm.TU.AsparagusV1_04.2578.V1.1
- evm.TU.AsparagusV1_02.1584.V1.1
- evm.TU.AsparagusV1_08.896.V1.1
- evm.TU.AsparagusV1_10.684.V1.1
- evm.TU.AsparagusV1_07.1759.V1.1
- evm.TU.AsparagusV1_02.312.V1.1
- evm.TU.AsparagusV1_03.705.V1.1
- evm.TU.AsparagusV1_10.1706.V1.1
- evm.TU.AsparagusV1_05.888.V1.1
- evm.TU.AsparagusV1_02.540.V1.1
- evm.TU.AsparagusV1_03.1381.V1.1
- evm.TU.AsparagusV1_07.239.V1.1
- evm.TU.AsparagusV1_07.2590.V1.1
- evm.TU.AsparagusV1_04.2829.V1.1
- evm.TU.AsparagusV1_08.1186.V1.1
- evm.TU.AsparagusV1_05.1069.V1.1
- evm.TU.AsparagusV1_05.889.V1.1
- evm.TU.AsparagusV1_10.1083.V1.1
- evm.TU.AsparagusV1_06.1795.V1.1
- evm.TU.AsparagusV1_Unassigned.630.V1.1
- evm.TU.AsparagusV1_06.1546.V1.1
- evm.TU.AsparagusV1_04.1639.V1.1
- evm.TU.AsparagusV1_08.3436.V1.1
- evm.TU.AsparagusV1_Unassigned.838.V1.1
- evm.TU.AsparagusV1_08.745.V1.1
- evm.TU.AsparagusV1_05.840.V1.1
- evm.TU.AsparagusV1_08.3099.V1.1
- evm.TU.AsparagusV1_02.1927.V1.1
- evm.TU.AsparagusV1_01.574.V1.1
- evm.TU.AsparagusV1_04.257.V1.1
- evm.TU.AsparagusV1_08.713.V1.1
- evm.TU.AsparagusV1_09.502.V1.1
- evm.TU.AsparagusV1_05.346.V1.1
- evm.TU.AsparagusV1_01.3424.V1.1
- evm.TU.AsparagusV1_09.1258.V1.1
- evm.TU.AsparagusV1_03.233.V1.1
- evm.TU.AsparagusV1_01.3477.V1.1
- evm.TU.AsparagusV1_03.1157.V1.1
- evm.TU.AsparagusV1_01.670.V1.1
- evm.TU.AsparagusV1_04.2249.V1.1
- evm.TU.AsparagusV1_04.3176.V1.1
- evm.TU.AsparagusV1_05.3197.V1.1
- evm.TU.AsparagusV1_04.3103.V1.1
- evm.TU.AsparagusV1_06.1095.V1.1
- evm.TU.AsparagusV1_03.1442.V1.1
- evm.TU.AsparagusV1_03.951.V1.1
- evm.TU.AsparagusV1_01.1492.V1.1
- evm.TU.AsparagusV1_07.3903.V1.1
- evm.TU.AsparagusV1_09.130.V1.1
- evm.TU.AsparagusV1_Unassigned.104.V1.1
- evm.TU.AsparagusV1_07.1038.V1.1
- evm.TU.AsparagusV1_05.2102.V1.1
- evm.TU.AsparagusV1_04.1611.V1.1
- evm.TU.AsparagusV1_05.507.V1.1
- evm.TU.AsparagusV1_10.940.V1.1
- evm.TU.AsparagusV1_03.2494.V1.1
- evm.TU.AsparagusV1_08.806.V1.1
- evm.TU.AsparagusV1_04.1908.V1.1
- evm.TU.AsparagusV1_08.3176.V1.1
- evm.TU.AsparagusV1_06.206.V1.1
- evm.TU.AsparagusV1_08.3490.V1.1
- evm.TU.AsparagusV1_08.1853.V1.1
- evm.TU.AsparagusV1_05.701.V1.1
- evm.TU.AsparagusV1_05.3542.V1.1
- evm.TU.AsparagusV1_10.546.V1.1
- evm.TU.AsparagusV1_05.1339.V1.1
- evm.TU.AsparagusV1_03.3154.V1.1
- evm.TU.AsparagusV1_07.2743.V1.1
- evm.TU.AsparagusV1_01.468.V1.1
- evm.TU.AsparagusV1_10.407.V1.1
- evm.TU.AsparagusV1_08.503.V1.1
- evm.TU.AsparagusV1_07.344.V1.1
- evm.TU.AsparagusV1_08.2252.V1.1
- evm.TU.AsparagusV1_10.474.V1.1
- evm.TU.AsparagusV1_05.8.V1.1
- evm.TU.AsparagusV1_03.2416.V1.1
- evm.TU.AsparagusV1_04.3563.V1.1
- evm.TU.AsparagusV1_08.2969.V1.1
- evm.TU.AsparagusV1_05.627.V1.1
- evm.TU.AsparagusV1_07.1982.V1.1
- evm.TU.AsparagusV1_02.1011.V1.1
- evm.TU.AsparagusV1_04.847.V1.1
- evm.TU.AsparagusV1_08.2107.V1.1
- evm.TU.AsparagusV1_07.1099.V1.1
- evm.TU.AsparagusV1_05.2312.V1.1
- evm.TU.AsparagusV1_05.1525.V1.1
- evm.TU.AsparagusV1_01.156.V1.1
- evm.TU.AsparagusV1_01.3195.V1.1
- evm.TU.AsparagusV1_05.1777.V1.1
- evm.TU.AsparagusV1_06.8.V1.1
- evm.TU.AsparagusV1_05.1409.V1.1
- evm.TU.AsparagusV1_07.832.V1.1
- evm.TU.AsparagusV1_07.3751.V1.1
- evm.TU.AsparagusV1_05.3541.V1.1
- evm.TU.AsparagusV1_07.43.V1.1
- evm.TU.AsparagusV1_03.957.V1.1
- evm.TU.AsparagusV1_04.1485.V1.1
